# Protein homeostasis > ubiquitin-proteasome system > ubiquitin-fold protein conjugation > SUMO conjugation (sumoylation) > SUMO E3 ligase activities > E3 ligase (SIZ1)

Organism: Pisum sativum
Source: MapMan bin assignment (PLAZA 5.0)

Genes assigned to this bin (2):
- Psat5g277360
- Psat7g223480

Identifier: 19.2.2.2.4.1
Parent bin: Protein homeostasis > ubiquitin-proteasome system > ubiquitin-fold protein conjugation > SUMO conjugation (sumoylation) > SUMO E3 ligase activities
